Organism: Cucumis sativus L.
Source: MapMan bin assignment (PLAZA 5.0)

Polypeptide (8):
CsaV3_2G026390, CsaV3_2G035500, CsaV3_2G036110, CsaV3_4G002680, CsaV3_4G002840, CsaV3_4G034770, CsaV3_6G043590, CsaV3_6G043600

Receptor (2):
CsaV3_3G048320, CsaV3_7G007500

MapMan bin: Phytohormone action > signalling peptides > NCRP (non-cysteine-rich-peptide) category > PIP/PIPL-peptide activity
Identifier: 11.10.1.1
Parent bin: Phytohormone action > signalling peptides > NCRP (non-cysteine-rich-peptide) category
Child terms with annotated genes: Phytohormone action > signalling peptides > NCRP (non-cysteine-rich-peptide) category > PIP/PIPL-peptide activity > PIP/PIPL-precursor polypeptide (8); Phytohormone action > signalling peptides > NCRP (non-cysteine-rich-peptide) category > PIP/PIPL-peptide activity > PIP/PIPL peptide receptor (RLK7) (2)
